Pathway: Lysine biosynthesis - Bradyrhizobium huanghuaihaiense CB3035
KEGG pathway bhua00300
Organism: Bradyrhizobium huanghuaihaiense CB3035
Projected from a reference pathway through KEGG orthologs, so not all of it need apply to this organism.
Only part of this genome's gene assignments is listed here.
Class: Metabolism > Amino acid metabolism

[Lysine biosynthesis, succinyl-DAP pathway, aspartate => lysine (module M00016, complete in this genome)]
1) L-Aspartate => 4-Phospho-L-aspartate. Reaction R00480.
2) 4-Phospho-L-aspartate => L-Aspartate 4-semialdehyde. L-Aspartate 4-semialdehyde + Orthophosphate + NADP+ <=> 4-Phospho-L-aspartate + NADPH + H+ (R02291, EC 1.2.1.11). Catalysed by aspartate-semialdehyde dehydrogenase: N2603_01680.
3) L-Aspartate 4-semialdehyde => (2S,4S)-4-Hydroxy-2,3,4,5-tetrahydrodipicolinate. Reaction R10147.
4) (2S,4S)-4-Hydroxy-2,3,4,5-tetrahydrodipicolinate => 2,3,4,5-Tetrahydrodipicolinate. 2,3,4,5-Tetrahydrodipicolinate + NAD+ + H2O <=> (2S,4S)-4-Hydroxy-2,3,4,5-tetrahydrodipicolinate + NADH + H+ (R04198, EC 1.17.1.8). Catalysed by 4-hydroxy-tetrahydrodipicolinate reductase: dapB (N2603_00760). Alternatively: 2,3,4,5-Tetrahydrodipicolinate + NADP+ + H2O <=> (2S,4S)-4-Hydroxy-2,3,4,5-tetrahydrodipicolinate + NADPH + H+ (R04199, EC 1.17.1.8). Catalysed by 4-hydroxy-tetrahydrodipicolinate reductase: dapB.
5) 2,3,4,5-Tetrahydrodipicolinate => N-Succinyl-2-L-amino-6-oxoheptanedioate. Succinyl-CoA + 2,3,4,5-Tetrahydrodipicolinate + H2O <=> CoA + N-Succinyl-2-L-amino-6-oxoheptanedioate (R04365, EC 2.3.1.117). Catalysed by 2,3,4,5-tetrahydropyridine-2,6-dicarboxylate N-succinyltransferase: dapD (N2603_34120), dapD (N2603_42060).
6) N-Succinyl-2-L-amino-6-oxoheptanedioate <=> N-Succinyl-LL-2,6-diaminoheptanedioate. Reaction R04475.
7) N-Succinyl-LL-2,6-diaminoheptanedioate => LL-2,6-Diaminoheptanedioate. Reaction R02734.
8) LL-2,6-Diaminoheptanedioate <=> meso-2,6-Diaminoheptanedioate (R02735, EC 5.1.1.7). Catalysed by diaminopimelate epimerase: dapF (N2603_01805).
9) meso-2,6-Diaminoheptanedioate => L-Lysine. Reaction R00451.

[Modules complete in this genome]
Lysine biosynthesis, succinyl-DAP pathway, aspartate => lysine (M00016)
